MapMan bin: Protein modification > targeting peptide maturation > mitochondrion > mitochondrial intermediate peptidase (OCT1/MIP)
Species: Aegilops tauschii
Database: MapMan bin assignment (PLAZA 5.0)
Identifier: 18.11.2.4
Parent bin: Protein modification > targeting peptide maturation > mitochondrion

Genes assigned to this bin (1):
- AET7Gv21076400
